Pathway: Biotin metabolism - Candidatus Endomicrobiellum trichonymphae Rs-D17 genomovar Ri2008
KEGG pathway rsd00780
Organism: Candidatus Endomicrobiellum trichonymphae Rs-D17 genomovar Ri2008 (Prokaryotes > Bacteria > Elusimicrobiota > Endomicrobiellum)
Projected from a reference pathway through KEGG orthologs, so not all of it need apply to this organism.
Only part of this genome's gene assignments is listed here.
Class: Metabolism > Metabolism of cofactors and vitamins

[Biotin biosynthesis, pimeloyl-ACP/CoA => biotin (module M00123, complete in this genome)]
Step 1: Pimeloyl-[acyl-carrier protein] => 8-Amino-7-oxononanoate. Pimeloyl-[acyl-carrier protein] + L-Alanine <=> 8-Amino-7-oxononanoate + Acyl-carrier protein + CO2 (R10124, EC 2.3.1.47). Catalysed by 8-amino-7-oxononanoate synthase: TGRD_561.
Step 2: New starting compound: Pimeloyl-CoA => 8-Amino-7-oxononanoate. Pimeloyl-CoA + L-Alanine <=> 8-Amino-7-oxononanoate + CoA + CO2 (R03210, EC 2.3.1.47). Catalysed by 8-amino-7-oxononanoate synthase: TGRD_561.
Step 3: 8-Amino-7-oxononanoate => 7,8-Diaminononanoate. S-Adenosyl-L-methionine + 8-Amino-7-oxononanoate <=> S-Adenosyl-4-methylthio-2-oxobutanoate + 7,8-Diaminononanoate (R03231, EC 2.6.1.62). Catalysed by adenosylmethionine---8-amino-7-oxononanoate aminotransferase: TGRD_550, TGRD_560.
Step 4: 7,8-Diaminononanoate => Dethiobiotin. ATP + 7,8-Diaminononanoate + CO2 <=> ADP + Orthophosphate + Dethiobiotin (R03182, EC 6.3.3.3). Catalysed by dethiobiotin synthetase: TGRD_559.
Step 5: Dethiobiotin => Biotin. Dethiobiotin + Sulfur donor + 2 S-Adenosyl-L-methionine + 2 e- + 2 H+ <=> Biotin + 2 L-Methionine + 2 5'-Deoxyadenosine (R01078, EC 2.8.1.6). Catalysed by biotin synthase: TGRD_721, TGRD_729.

[Pimeloyl-ACP biosynthesis, BioC-BioH pathway, malonyl-ACP => pimeloyl-ACP (module M00572, partly present)]
Step 1: Malonyl-[acyl-carrier protein] => Malonyl-[acp] methyl ester. Reaction R09543.
Step 2: Malonyl-[acp] methyl ester => 3-Ketoglutaryl-[acp] methyl ester. Malonyl-[acp] methyl ester + Malonyl-[acyl-carrier protein] <=> 3-Ketoglutaryl-[acp] methyl ester + CO2 + Acyl-carrier protein (R10115, EC 2.3.1.179). Catalysed by 3-oxoacyl-[acyl-carrier-protein] synthase II: TGRD_557, TGRD_590, TGRD_600.
Step 3: 3-Ketoglutaryl-[acp] methyl ester => 3-Hydroxyglutaryl-[acp] methyl ester. 3-Ketoglutaryl-[acp] methyl ester + NADPH + H+ <=> 3-Hydroxyglutaryl-[acp] methyl ester + NADP+ (R10116, EC 1.1.1.100). Catalysed by 3-oxoacyl-[acyl-carrier protein] reductase: TGRD_556, TGRD_592, TGRD_602.
Step 4: 3-Hydroxyglutaryl-[acp] methyl ester => Enoylglutaryl-[acp] methyl ester. 3-Hydroxyglutaryl-[acp] methyl ester <=> Enoylglutaryl-[acp] methyl ester + H2O (R10117, EC 4.2.1.59). Catalysed by 3-hydroxyacyl-[acyl-carrier-protein] dehydratase: TGRD_609.
Step 5: Enoylglutaryl-[acp] methyl ester => Glutaryl-[acp] methyl ester. Reaction R10118.
Step 6: Glutaryl-[acp] methyl ester => 3-Ketopimeloyl-[acp] methyl ester. Glutaryl-[acp] methyl ester + Malonyl-[acyl-carrier protein] <=> 3-Ketopimeloyl-[acp] methyl ester + CO2 + Acyl-carrier protein (R10119, EC 2.3.1.179). Catalysed by 3-oxoacyl-[acyl-carrier-protein] synthase II: TGRD_557, TGRD_590, TGRD_600.
Step 7: 3-Ketopimeloyl-[acp] methyl ester => 3-Hydroxypimeloyl-[acp] methyl ester. 3-Ketopimeloyl-[acp] methyl ester + NADPH + H+ <=> 3-Hydroxypimeloyl-[acp] methyl ester + NADP+ (R10120, EC 1.1.1.100). Catalysed by 3-oxoacyl-[acyl-carrier protein] reductase: TGRD_556, TGRD_592, TGRD_602.
Step 8: 3-Hydroxypimeloyl-[acp] methyl ester => Enoylpimeloyl-[acp] methyl ester. 3-Hydroxypimeloyl-[acp] methyl ester <=> Enoylpimeloyl-[acp] methyl ester + H2O (R10121, EC 4.2.1.59). Catalysed by 3-hydroxyacyl-[acyl-carrier-protein] dehydratase: TGRD_609.
Step 9: Enoylpimeloyl-[acp] methyl ester => Pimeloyl-[acyl-carrier protein] methyl ester. Reaction R10122.
Step 10: Pimeloyl-[acyl-carrier protein] methyl ester => Pimeloyl-[acyl-carrier protein]. Reaction R09725.

[Further reactions]
* 8-Amino-7-(carboxyamino)nonanoate => Dethiobiotin. 8-Amino-7-(carboxyamino)nonanoate + ATP <=> Dethiobiotin + ADP + Orthophosphate (R12934, EC 6.3.3.3). Catalysed by dethiobiotin synthetase: TGRD_559.
* Biotin => Biotinyl-5'-AMP. ATP + Biotin <=> Diphosphate + Biotinyl-5'-AMP (R01074, EC 6.3.4.15). Catalysed by BirA family transcriptional regulator, biotin operon repressor / biotin---[acetyl-CoA-carboxylase] ligase: TGRD_631.
* Biotinyl-5'-AMP => Holo-[carboxylase]. Biotinyl-5'-AMP + Apo-[carboxylase] <=> AMP + Holo-[carboxylase] (R05145, EC 6.3.4.15). Catalysed by BirA family transcriptional regulator, biotin operon repressor / biotin---[acetyl-CoA-carboxylase] ligase: TGRD_631.

[Modules complete in this genome]
* Biotin biosynthesis, pimeloyl-ACP/CoA => biotin (M00123)
